Organism: Scophthalmus maximus. Proteins placed by automatic annotation (unreviewed entries).

Sub-pathway: D-glyceraldehyde 3-phosphate and beta-D-fructose 6-phosphate from D-ribose 5-phosphate and D-xylulose 5-phosphate (non-oxidative stage)
Step 2 of 3: transaldolase (EC 2.2.1.2). Genes: SMAX5B_005624 (A0A2U9BBA6)
  D-sedoheptulose 7-phosphate + D-glyceraldehyde 3-phosphate = D-erythrose 4-phosphate + beta-D-fructose 6-phosphate [RHEA:17053]

Sub-pathway: D-ribulose 5-phosphate from D-glucose 6-phosphate (oxidative stage)
Step 1 of 3: glucose-6-phosphate dehydrogenase (NADP(+)) (EC 1.1.1.49); glucose-6-phosphate dehydrogenase [NAD(P)(+)] (EC 1.1.1.363). Genes: SMAX5B_014687 (A0A2U9BZE5), SMAX5B_016382 (A0A2U9C3M7), A0A482E857
  D-glucose 6-phosphate + NADP(+) = 6-phospho-D-glucono-1,5-lactone + NADPH + H(+) [RHEA:15841]
Step 2 of 3: 6-phosphogluconolactonase (EC 3.1.1.31). Genes: SMAX5B_020874 (A0A2U9CSD2)
  6-phospho-D-glucono-1,5-lactone + H2O = 6-phospho-D-gluconate + H(+) [RHEA:12556]

Not placed at a step:
Other members. Genes: SMAX5B_002315 (A0A2U9BF73), SMAX5B_009120 (A0A2U9CHP9)

Pathway: pentose phosphate pathway (carbohydrate degradation) in Scophthalmus maximus.
